Oxidative phosphorylation in Thioflavicoccus mobilis 8321

Class: Energy metabolism. Proteins placed by automatic annotation (unreviewed entries).

Member: cytochrome-c oxidase (EC 7.1.1.9). Genes: Thimo_1338 (L0GWC8)
  4 Fe(II)-[cytochrome c] + O2 + 8 H(+)(in) = 4 Fe(III)-[cytochrome c] + 2 H2O + 4 H(+)(out) [RHEA:11436]
Other members. Genes: Thimo_1341 (L0GXN3)
